S-adenosyl-L-methionine biosynthesis in Flavobacterium micromati

Class: Amino-acid biosynthesis. Proteins placed by automatic annotation (unreviewed entries).

Sub-pathway: S-adenosyl-L-methionine from L-methionine
Step 1 of 1: methionine adenosyltransferase (EC 2.5.1.6). Genes: metK (SAMN05444372_10163, A0A1M5FC56)
  L-methionine + ATP + H2O = S-adenosyl-L-methionine + phosphate + diphosphate [RHEA:21080]
